# Cell wall organisation > cutin and suberin > alkyl-hydrocinnamate biosynthesis > hydroxycinnamoyl-CoA acyltransferase

Organism: Oryza sativa Japonica Group
Source: MapMan bin assignment (MapMan store resource 541)

Genes assigned to this bin (1):
- LOC4350569 (omega-hydroxypalmitate O-feruloyl transferase)

Identifier: 21.9.2.1
Parent bin: Cell wall organisation > cutin and suberin > alkyl-hydrocinnamate biosynthesis
